(R)-pantothenate biosynthesis in Lineolata rhizophorae

Class: Cofactor biosynthesis. Proteins placed by automatic annotation (unreviewed entries).

Sub-pathway: (R)-pantoate from 3-methyl-2-oxobutanoate
Step 1 of 2: 3-methyl-2-oxobutanoate hydroxymethyltransferase (EC 2.1.2.11). Genes: BDY21DRAFT_310027 (A0A6A6NPR7)
  (6R)-5,10-methylene-5,6,7,8-tetrahydrofolate + 3-methyl-2-oxobutanoate + H2O = 2-dehydropantoate + (6S)-5,6,7,8-tetrahydrofolate [RHEA:11824]

Sub-pathway: (R)-pantothenate from (R)-pantoate and beta-alanine
Step 1 of 1: pantoate--beta-alanine ligase (AMP-forming) (EC 6.3.2.1). Genes: BDY21DRAFT_300710 (A0A6A6P648)
  (R)-pantoate + beta-alanine + ATP = (R)-pantothenate + AMP + diphosphate + H(+) [RHEA:10912]
